Pathway: Lipopolysaccharide biosynthesis - Caldichromatium japonicum
KEGG pathway cjap00540
Organism: Caldichromatium japonicum (Prokaryotes > Bacteria > other Gammaproteobacteria > Caldichromatium)
The steps and any description are KEGG's general ones. This genome's genes are matched to them by orthology.
Class: Metabolism > Glycan biosynthesis and metabolism

Lipopolysaccharide (LPS) is the major component of the outer membrane of Gram-negative bacteria consisting of three domains: a hydrophobic anchor called lipid A, a non-repeating core oligosaccharide (OS) and a repetitive glycan polymer called O-antigen or O-polysaccharide (O-PS). The enzymes for the biosynthesis of lipid A are well conserved among Gram-negative bacterial species. The core OS connecting lipid A with O-antigen is divided into inner and outer parts. Five core types, K-12 and R1-R4, are identified in Escherichia coli, with the common inner part composed of Kdo (ketodeoxyoctulosonic acid) and Hep (heptose) residues and the outer part made of various sugar residues. O-antigen is the most variable part used for serotyping of pathogenic Escherichia coli, where about 170 types are known. All three domains are involved in toxicity, pathogenicity, antimicrobial resistance and other activities.

KDO2-lipid A biosynthesis, Raetz pathway, LpxL-LpxM type (module M00060, partly present)
1) UDP-N-acetyl-alpha-D-glucosamine => UDP-3-O-(3-hydroxytetradecanoyl)-N-acetylglucosamine. (3R)-3-Hydroxytetradecanoyl-[acyl-carrier protein] + UDP-N-acetyl-alpha-D-glucosamine <=> Acyl-carrier protein + UDP-3-O-(3-hydroxytetradecanoyl)-N-acetylglucosamine (R04567, EC 2.3.1.129). Catalysed by UDP-N-acetylglucosamine acyltransferase: lpxA (GWK36_13540), lpxA (GWK36_04045).
2) UDP-3-O-(3-hydroxytetradecanoyl)-N-acetylglucosamine => UDP-3-O-(3-hydroxytetradecanoyl)-D-glucosamine. UDP-3-O-(3-hydroxytetradecanoyl)-N-acetylglucosamine + H2O <=> UDP-3-O-(3-hydroxytetradecanoyl)-D-glucosamine + Acetate (R04587, EC 3.5.1.108). Catalysed by UDP-3-O-[3-hydroxymyristoyl] N-acetylglucosamine deacetylase: GWK36_10725.
3) UDP-3-O-(3-hydroxytetradecanoyl)-D-glucosamine => UDP-2,3-bis(3-hydroxytetradecanoyl)glucosamine. UDP-3-O-(3-hydroxytetradecanoyl)-D-glucosamine + (3R)-3-Hydroxytetradecanoyl-[acyl-carrier protein] <=> UDP-2,3-bis(3-hydroxytetradecanoyl)glucosamine + Acyl-carrier protein (R04550, EC 2.3.1.191). Catalysed by UDP-3-O-[3-hydroxymyristoyl] glucosamine N-acyltransferase: lpxD (GWK36_04055).
4) UDP-2,3-bis(3-hydroxytetradecanoyl)glucosamine => Lipid X. UDP-2,3-bis(3-hydroxytetradecanoyl)glucosamine + H2O <=> UMP + Lipid X (R04549, EC 3.6.1.54). Catalysed by UDP-2,3-diacylglucosamine hydrolase: GWK36_07935.
5) UDP-2,3-bis(3-hydroxytetradecanoyl)glucosamine + Lipid X => Lipid A disaccharide. UDP-2,3-bis(3-hydroxytetradecanoyl)glucosamine + Lipid X <=> UDP + Lipid A disaccharide (R04606, EC 2.4.1.182). Catalysed by lipid-A-disaccharide synthase: lpxB (GWK36_04040).
6) Lipid A disaccharide => 2,3,2'3'-Tetrakis(3-hydroxytetradecanoyl)-D-glucosaminyl-1,6-beta-D-glucosamine 1,4'-bisphosphate. ATP + Lipid A disaccharide <=> ADP + 2,3,2'3'-Tetrakis(3-hydroxytetradecanoyl)-D-glucosaminyl-1,6-beta-D-glucosamine 1,4'-bisphosphate (R04657, EC 2.7.1.130). Catalysed by tetraacyldisaccharide 4'-kinase: GWK36_04885.
7) 2,3,2'3'-Tetrakis(3-hydroxytetradecanoyl)-D-glucosaminyl-1,6-beta-D-glucosamine 1,4'-bisphosphate => 3-Deoxy-D-manno-octulosonyl-lipid IV(A). 2,3,2'3'-Tetrakis(3-hydroxytetradecanoyl)-D-glucosaminyl-1,6-beta-D-glucosamine 1,4'-bisphosphate + CMP-3-deoxy-D-manno-octulosonate <=> 3-Deoxy-D-manno-octulosonyl-lipid IV(A) + CMP (R04658, EC 2.4.99.12). Catalysed by 3-deoxy-D-manno-octulosonic-acid transferase: GWK36_02875.
8) 3-Deoxy-D-manno-octulosonyl-lipid IV(A) => KDO2-lipid IVA. 3-Deoxy-D-manno-octulosonyl-lipid IV(A) + CMP-3-deoxy-D-manno-octulosonate <=> KDO2-lipid IVA + CMP (R05074, EC 2.4.99.13). Catalysed by 3-deoxy-D-manno-octulosonic-acid transferase: GWK36_02875.
9) KDO2-lipid IVA => Lauroyl-KDO2-lipid IV(A). Dodecanoyl-[acyl-carrier protein] + KDO2-lipid IVA <=> Lauroyl-KDO2-lipid IV(A) + Acyl-carrier protein (R05146, EC 2.3.1.241). Catalysed by Kdo2-lipid IVA lauroyltransferase/acyltransferase: GWK36_01405, GWK36_08690.
10) Lauroyl-KDO2-lipid IV(A) => KDO2-lipid A. Reaction R05075. No gene is listed for this step.

Further reactions
- D-Arabinose 5-phosphate => 3-Deoxy-D-manno-octulosonate 8-phosphate. 3-Deoxy-D-manno-octulosonate 8-phosphate + Orthophosphate <=> Phosphoenolpyruvate + D-Arabinose 5-phosphate + H2O (R03254, EC 2.5.1.55). Catalysed by 2-dehydro-3-deoxyphosphooctonate aldolase (KDO 8-P synthase): kdsA (GWK36_06035).
- 3-Deoxy-D-manno-octulosonate 8-phosphate => 3-Deoxy-D-manno-octulosonate. 3-Deoxy-D-manno-octulosonate 8-phosphate + H2O <=> 3-Deoxy-D-manno-octulosonate + Orthophosphate (R03350, EC 3.1.3.45). Catalysed by 3-deoxy-D-manno-octulosonate 8-phosphate phosphatase (KDO 8-P phosphatase): GWK36_01830.
- 3-Deoxy-D-manno-octulosonate => CMP-3-deoxy-D-manno-octulosonate. CTP + 3-Deoxy-D-manno-octulosonate <=> Diphosphate + CMP-3-deoxy-D-manno-octulosonate (R03351, EC 2.7.7.38). Catalysed by 3-deoxy-manno-octulosonate cytidylyltransferase (CMP-KDO synthetase): kdsB (GWK36_04890).
- Sedoheptulose 7-phosphate <=> D-glycero-beta-D-manno-Heptose 7-phosphate (R05645, EC 5.3.1.28). Catalysed by D-sedoheptulose 7-phosphate isomerase: GWK36_00105.
- D-glycero-beta-D-manno-Heptose 7-phosphate => D-glycero-beta-D-manno-Heptose 1,7-bisphosphate. ATP + D-glycero-beta-D-manno-Heptose 7-phosphate <=> ADP + D-glycero-beta-D-manno-Heptose 1,7-bisphosphate (R05646, EC 2.7.1.167). Catalysed by D-beta-D-heptose 7-phosphate kinase / D-beta-D-heptose 1-phosphate adenosyltransferase: hldE (GWK36_14495).
- D-glycero-beta-D-manno-Heptose 1,7-bisphosphate => D-glycero-beta-D-manno-Heptose 1-phosphate. D-glycero-beta-D-manno-Heptose 1,7-bisphosphate + H2O <=> D-glycero-beta-D-manno-Heptose 1-phosphate + Orthophosphate (R05647, EC 3.1.3.82). Catalysed by D-glycero-D-manno-heptose 1,7-bisphosphate phosphatase: gmhB (GWK36_14400).
- D-glycero-beta-D-manno-Heptose 1-phosphate => ADP-D-glycero-beta-D-manno-heptose. ATP + D-glycero-beta-D-manno-Heptose 1-phosphate <=> Diphosphate + ADP-D-glycero-beta-D-manno-heptose (R05644, EC 2.7.7.70). Catalysed by D-beta-D-heptose 7-phosphate kinase / D-beta-D-heptose 1-phosphate adenosyltransferase: hldE.
- Sedoheptulose 7-phosphate <=> D-glycero-alpha-D-manno-Heptose 7-phosphate (R09769, EC 5.3.1.28). Catalysed by D-sedoheptulose 7-phosphate isomerase: GWK36_00105.
- D-glycero-alpha-D-manno-Heptose 1,7-bisphosphate => D-glycero-alpha-D-manno-Heptose 1-phosphate. D-glycero-alpha-D-manno-Heptose 1,7-bisphosphate + H2O <=> D-glycero-alpha-D-manno-Heptose 1-phosphate + Orthophosphate (R09771, EC 3.1.3.83). Catalysed by D-glycero-D-manno-heptose 1,7-bisphosphate phosphatase: gmhB.
- Octadecanoyl-[acyl-carrier protein] + H. pylori KDO2-lipid IVA <=> Stearoyl-KDO2-lipid IVA + Acyl-carrier protein (R12193, EC 2.3.1.-). Catalysed by Kdo2-lipid IVA lauroyltransferase/acyltransferase: GWK36_01405, GWK36_08690.
- D-Arabinose 5-phosphate <=> D-Ribulose 5-phosphate (R01530, EC 5.3.1.13). Catalysed by arabinose-5-phosphate isomerase: GWK36_01835.
- 3-Deoxy-D-manno-octulosonyl-lipid IV(A) + CMP-3-deoxy-D-manno-octulosonate <=> Di[3-deoxy-D-manno-octulosonyl]-lipid IV(A) + CMP (R06285, EC 2.4.99.13). Catalysed by 3-deoxy-D-manno-octulosonic-acid transferase: GWK36_02875.

Other genes on the map
- GWK36_13005: glycosyltransferase family 9 protein [K02841; EC 2.4.99.23]
